# Viral life cycle - HIV-1 - Hippocampus comes (tiger tail seahorse)
KEGG pathway hcq03250
Organism: Hippocampus comes (tiger tail seahorse) (Eukaryotes > Animals > Fishes > other Teleostei)
Genes are placed on KEGG's reference pathway by orthology. The organism may not use every step.
Class: Genetic Information Processing > Information processing in viruses

Interactions and regulation (reference wiring, genes placed by orthology):
- hgs binds tsg101a.
- ppiab/109525332 [PPIA] binds tnpo3.
- tnpo3 binds cpsf6/109514354 [CPSF6_7].
- cpsf6/109514354 [CPSF6_7] binds tnpo3.
- tnpo3 binds ppiab/109525332 [PPIA].
- ran binds xpo1b.
- aff4 binds cdk9, ccnt2a/ccnt2b/ccnt1, ell2 group (ell2, ell, 109513945 [ELL], 109517237 [ELL]) and mllt3/mllt1a.
- cdk9 phosphorylates nelfa group (nelfa, nelfb, nelfcd, nelfe) and supt4h1/supt5h.

Genes:
- furina (109525872): furin [K01349; EC 3.4.21.75]
- furinb (109530490): furin [K01349; EC 3.4.21.75]
- cdk9 (109529116): cyclin-dependent kinase 9 [K02211; EC 2.7.11.22, 2.7.11.23]
- ppiab (109507180): peptidyl-prolyl cis-trans isomerase A-like [K03767; EC 5.2.1.8]
- 109525332: peptidyl-prolyl cis-trans isomerase-like [K03767; EC 5.2.1.8]
- 109512797: C-X-C chemokine receptor type 4-like [K04189]
- cxcr4 (109523409): C-X-C chemokine receptor type 4 [K04189]
- ep300a (109512841): histone acetyltransferase p300-like isoform X1 [K04498; EC 2.3.1.48]
- ep300b (109514850): histone acetyltransferase p300-like isoform X1 [K04498; EC 2.3.1.48]
- crebbpa (109527342): CREB-binding protein-like isoform X1 [K04498; EC 2.3.1.48]
- 109532526: CREB-binding protein-like [K04498; EC 2.3.1.48]
- 109532549: CREB-binding protein-like isoform X1 [K04498; EC 2.3.1.48]
- kat2b (109531601): histone acetyltransferase KAT2B-like isoform X1 [K06062; EC 2.3.1.48]
- kat2a (109532223): histone acetyltransferase KAT2A [K06062; EC 2.3.1.48]
- cd4-1 (109515260): uncharacterized protein LOC109515260 isoform X1 [K06454]
- ran (109524377): GTP-binding nuclear protein Ran [K07936]
- pin1 (109511306): peptidyl-prolyl cis-trans isomerase NIMA-interacting 1 [K09578; EC 5.2.1.8]
- map1sa (109506847): microtubule-associated protein 1S isoform X1 [K10429]
- map1aa (109514321): microtubule-associated protein 1A isoform X1 [K10429]
- map1b (109517199): microtubule-associated protein 1B isoform X1 [K10429]
- 109517450: microtubule-associated protein 1B-like [K10429]
- map1ab (109518230): microtubule-associated protein 1A-like [K10429]
- smarcb1a (109515611): SWI/SNF-related matrix-associated actin-dependent regulator of chromatin subfamily B member 1 [K11648]
- 109530844: SWI/SNF-related matrix-associated actin-dependent regulator of chromatin subfamily B member 1-A-like [K11648]
- ranbp2 (109523313): E3 SUMO-protein ligase RanBP2-like isoform X1 [K12172; EC 2.3.2.-]
- hgs (109532511): hepatocyte growth factor-regulated tyrosine kinase substrate [K12182]
- tsg101a (109530356): tumor susceptibility gene 101 protein [K12183]
- 109510302: charged multivesicular body protein 4b-like [K12194]
- 109517798: charged multivesicular body protein 4b-like isoform X1 [K12194]
- chmp6b (109518618): charged multivesicular body protein 6 [K12195]
- vps4b (109521221): vacuolar protein sorting-associated protein 4B isoform X1 [K12196]
- 109532564: vacuolar protein sorting-associated protein 4A [K12196]
- pdcd6ip (109518347): programmed cell death 6-interacting protein [K12200]
- xpo1b (109523126): exportin-1 isoform X1 [K14290]
- nup153 (109517374): nuclear pore complex protein Nup153 [K14296]
- 109514354: cleavage and polyadenylation specificity factor subunit 6/7 [K14398]
- cpsf6 (109520087): cleavage and polyadenylation specificity factor subunit 6/7 [K14398]
- supt4h1 (109531132): transcription elongation factor SPT4 [K15171]
- supt5h (109514672): transcription elongation factor SPT5 [K15172]
- nelfa (109508393): LOW QUALITY PROTEIN: negative elongation factor A [K15179]
- nelfb (109510587): negative elongation factor B [K15180]
- nelfcd (109522376): negative elongation factor C/D [K15181]
- nelfe (109516363): negative elongation factor E isoform X1 [K15182]
- 109513945: RNA polymerase II elongation factor ELL2-like isoform X1 [K15183]
- 109517237: RNA polymerase II elongation factor ELL-like [K15183]
- ell2 (109522378): RNA polymerase II elongation factor ELL2 [K15183]
- ell (109532120): RNA polymerase II elongation factor ELL [K15183]
- aff4 (109517861): AF4/FMR2 family member 4 isoform X1 [K15185]
- mllt3 (109508469): protein AF-9 isoform X1 [K15187]
- mllt1a (109519101): protein ENL isoform X1 [K15187]
- ccnt2a (109512302): cyclin-T2 [K15188]
- ccnt2b (109515027): cyclin-T2-like [K15188]
- ccnt1 (109523053): cyclin-T1 isoform X1 [K15188]
- tnpo3 (109532662): transportin-3 [K15436]
- 109515716: C->U-editing enzyme APOBEC3 [K18750; EC 3.5.4.-]
- samhd1a (109528526): deoxynucleoside triphosphate triphosphohydrolase SAMHD1 isoform X1 [K22544; EC 3.1.5.-]
- psip1a (109511014): PC4 and SFRS1-interacting protein [K25057]
- serinc5 (109514142): serine incorporator 5 [K25655]
- fez1 (109507973): fasciculation and elongation protein zeta-1 [K25663]
- mdfic (109523650): MyoD family inhibitor domain-containing protein [K27688]
